Organism: Oropetium thomaeum
Source: MapMan bin assignment (PLAZA 5.0)

Genes assigned to this bin (3):
- Ot_Chr4_g00105
- Ot_Chr4_g08245
- Ot_Chr10_g26116

MapMan bin: Vesicle trafficking > post-Golgi trafficking > vesicle tethering > RAB-GTPase activities > F-class RAB GTPase
Identifier: 22.3.4.1.6
Parent bin: Vesicle trafficking > post-Golgi trafficking > vesicle tethering > RAB-GTPase activities
